Organism: Carpinus fangiana
Source: MapMan bin assignment (PLAZA 5.0)

Genes assigned to this bin (2):
- Cfa021389
- Cfa026944

MapMan bin: Coenzyme metabolism > prenylquinone biosynthesis > ubiquinone biosynthesis > hexaprenyldihydroxybenzoate O-methyltransferase (COQ3)
Identifier: 7.8.3.2
Parent bin: Coenzyme metabolism > prenylquinone biosynthesis > ubiquinone biosynthesis
